Organism: Ophiobolus disseminans. Proteins placed by automatic annotation (unreviewed entries).

Sub-pathway: betaine aldehyde from choline (monooxygenase route)
Step 1 of 1: choline monooxygenase (EC 1.14.15.7). Genes: CC86DRAFT_450047 (A0A6A6ZF45), CC86DRAFT_304815 (A0A6A6ZIW5), CC86DRAFT_446516 (A0A6A6ZZS4)
  choline + 2 reduced [2Fe-2S]-[ferredoxin] + O2 + 2 H(+) = betaine aldehyde hydrate + 2 oxidized [2Fe-2S]-[ferredoxin] + H2O [RHEA:17769]

Pathway: betaine biosynthesis via choline pathway (amine and polyamine biosynthesis) in Ophiobolus disseminans.
